Organism: Streptomyces lydicus. Proteins placed by automatic annotation (unreviewed entries).

Sub-pathway: spermidine from putrescine
Step 1 of 1: spermidine synthase (EC 2.5.1.16). Genes: speE (SL103_01055, A0A1D7VE44)
  S-adenosyl 3-(methylsulfanyl)propylamine + putrescine = S-methyl-5'-thioadenosine + spermidine + H(+) [RHEA:12721]

Pathway: spermidine biosynthesis (amine and polyamine biosynthesis) in Streptomyces lydicus.
